Pseudomonas fluorescens SBW25: enzymatic reactions outside pathways, no EC number

Source: PFLU216595Cyc

Reactions:
- 1-aminocyclopropane-1-carboxylate => (2Z)-2-aminobut-2-enoate + H+ (RXN-15149)
   enzyme: 1-aminocyclopropane-1-carboxylate deaminase, encoded by PFLU_RS19090
- 3-[(3'-methylthio)propyl]malate + NAD+ <=> 3-isopropyl-6-(methylthio)-2-oxohexanoate + NADH + H+ (RXN-18208)
   enzyme: 3-isopropylmalate dehydrogenase, encoded by leuB (PFLU_RS20565)
- 3-[(4'-methylthio)butyl]malate + NAD+ <=> 3-isopropyl-7-(methylthio)-2-oxoheptanoate + NADH + H+ (RXN-18206)
   enzyme: 3-isopropylmalate dehydrogenase, encoded by leuB (PFLU_RS20565)
- UDP-N-acetylmuramoyl-L-alanyl-γ-D-glutamyl-meso-2,6-diaminopimeloyl-D-alanine + H2O <=> D-alanine + UDP-N-acetyl-α-D-muramoyl-L-alanyl-γ-D-glutamyl-meso-2,6-diaminopimelate (RXN0-2061)
   enzyme: LD-carboxypeptidase, encoded by PFLU_RS26615
- 3-[(5'-methylthio)pentyl]malate + NAD+ <=> 3-isopropyl-8-(methylthio)-2-oxooctanoate + NADH + H+ (RXN-18204)
   enzyme: 3-isopropylmalate dehydrogenase, encoded by leuB (PFLU_RS20565)
- phosphoenolpyruvate + a [PTS enzyme I]-L-histidine => pyruvate + a [PTS enzyme I]-Nπ-phospho-L-histidine (RXN-17354)
   enzyme: phosphoenolpyruvate--protein phosphotransferase, encoded by ptsP (PFLU_RS24700), PFLU_RS28645, ptsP (PFLU_RS04010), ptsP (PFLU_RS24655)
- a [PTS enzyme I]-Nπ-phospho-L-histidine + an [HPr]-L-histidine => a [PTS enzyme I]-L-histidine + an [HPr protein]-Nπ-phospho-L-histidine (RXN-17355)
   enzyme: phosphoenolpyruvate--protein phosphotransferase, encoded by ptsP (PFLU_RS24655), ptsP (PFLU_RS04010), ptsP (PFLU_RS24700), PFLU_RS28645
- 3-[(6'-methylthio)hexyl]malate + NAD+ <=> 3-isopropyl-9-(methylthio)-2-oxononanoate + NADH + H+ (RXN-18202)
   enzyme: 3-isopropylmalate dehydrogenase, encoded by leuB (PFLU_RS20565)
- 3-[(7'-methylthio)heptyl]malate + NAD+ <=> 3-isopropyl-10-(methylthio)-2-oxodecanoate + NADH + H+ (RXN-18200)
   enzyme: 3-isopropylmalate dehydrogenase, encoded by leuB (PFLU_RS20565)
- H+ + (3E,5R)-5-carboxy-2-oxohept-3-enedioate => (2Z,4Z)-2-hydroxyhepta-2,4-dienedioate + CO2 (EC 4.1.1.68; CARBOXY-OXOHEPT-ENEDIOATE-DECARBOXY-RXN)
   enzyme: 2-hydroxyhepta-2,4-diene-1,7-dioate isomerase, encoded by PFLU_RS15925
- (2Z,4Z)-2-hydroxyhepta-2,4-dienedioate => (4Z)-2-oxohept-4-enedioate (EC 5.3.2; RXN1K-87)
   enzyme: 2-hydroxyhepta-2,4-diene-1,7-dioate isomerase, encoded by PFLU_RS15925
- 3-ethylmalate + NAD+ <=> 3-ethyl-2-oxosuccinate + NADH + H+ (RXN-18210)
   enzyme: 3-isopropylmalate dehydrogenase, encoded by leuB (PFLU_RS20565)
- poly-β-1,6-N-acetyl-D-glucosamine + H2O => partially N-deacetylated poly-β-1,6-N-acetyl-D-glucosamine + acetate (EC 3.5.1; RXN0-5414)
   enzyme: poly-beta-1,6-N-acetyl-D-glucosamine N-deacetylase PgaB, encoded by pgaB (PFLU_RS00740)
- L-selenocystathionine => 2-aminoprop-2-enoate + seleno-L-homocysteine + H+ (RXN-15137)
   enzyme: cystathionine beta-lyase, encoded by metC (PFLU_RS11010), PFLU_RS16625
   enzyme: cystathionine beta-synthase, encoded by PFLU_RS16620
- L-cystathionine => H+ + 2-aminoprop-2-enoate + L-homocysteine (EC 4.4.1.8; RXN-15131)
   enzyme: cystathionine beta-lyase, encoded by PFLU_RS16625, metC (PFLU_RS11010)
   enzyme: cystathionine beta-synthase, encoded by PFLU_RS16620
- a phosphorylated phosphoglucomutase + α-D-glucopyranose 1-phosphate => α-glucose 1,6-bisphosphate + a phosphoglucomutase (RXN-16997)
   enzyme: phosphoglucomutase, alpha-D-glucose phosphate-specific, encoded by PFLU_RS15395
   enzyme: phosphomannomutase/phosphoglucomutase, encoded by PFLU_RS29465
- α-glucose 1,6-bisphosphate + a phosphoglucomutase => D-glucopyranose 6-phosphate + a phosphorylated phosphoglucomutase (RXN-16998)
   enzyme: phosphoglucomutase, alpha-D-glucose phosphate-specific, encoded by PFLU_RS15395
   enzyme: phosphomannomutase/phosphoglucomutase, encoded by PFLU_RS29465
- (S)-1-pyrroline-5-carboxylate + NAD+ + 2 H2O => H+ + L-glutamate + NADH (EC 1.5.1; PYRROLINECARBDEHYDROG-RXN)
   enzyme: trifunctional transcriptional regulator/proline dehydrogenase/L-glutamate gamma-semialdehyde dehydrogenase, encoded by putA (PFLU_RS02230)
- peptidoglycan tetrapeptide, glycan chain 1 + peptidoglycan tetrapeptide, glycan chain 2 <=> peptidoglycan DAP-DAP crosslink + D-alanine + H+ (RXN0-5402)
   enzyme: L,D-transpeptidase, encoded by PFLU_RS08365
- D-threo-isocitrate + NADP+ <=> oxalosuccinate + NADPH + H+ (EC 1.1.1; RXN-9951)
   enzyme: isocitrate dehydrogenase (NADP(+)), encoded by PFLU_RS18565
   enzyme: isocitrate dehydrogenase, NADP-dependent, encoded by PFLU_RS18570
- oxalosuccinate + H+ <=> 2-oxoglutarate + CO2 (EC 4.1.1; RXN-8642)
   enzyme: isocitrate dehydrogenase (NADP(+)), encoded by PFLU_RS18565
   enzyme: isocitrate dehydrogenase, NADP-dependent, encoded by PFLU_RS18570
- phosphoribulosylformimino-AICAR-phosphate + ammonium => D-erythro-imidazole-glycerol-phosphate + 5-amino-1-(5-phospho-D-ribosyl)imidazole-4-carboxamide + H2O + H+ (RXN-17900)
   enzyme: imidazole glycerol phosphate synthase subunit HisH, encoded by hisH (PFLU_RS01610)
- S-adenosyl-L-methionine + a sulfurated [sulfur carrier] + dethiobiotin + 2 reduced [2Fe-2S] ferredoxin + H+ => an unsulfurated [sulfur carrier] + 9-mercaptodethiobiotin + 5'-deoxyadenosine + L-methionine + 2 oxidized [2Fe-2S] ferredoxin (RXN-17472)
   enzyme: biotin synthase BioB, encoded by bioB (PFLU_RS27650)
- S-adenosyl-L-methionine + 9-mercaptodethiobiotin => biotin + 5'-deoxyadenosine + L-methionine + H+ (RXN-17473)
   enzyme: biotin synthase BioB, encoded by bioB (PFLU_RS27650)
- NAD+ + a [DNA ligase]-L-lysine => a [DNA ligase]-N6-(5'-adenylyl)-L-lysine + β-nicotinamide D-ribonucleotide + 2 H+ (RXN-17920)
   enzyme: DNA ligase B, encoded by PFLU_RS28115
   enzyme: DNA ligase (NAD(+)) LigA, encoded by PFLU_RS22480
- a [DNA ligase]-N6-(5'-adenylyl)-L-lysine + a 5'-phospho-[DNA] + 2 H+ => an adenosine-5'-diphospho-5'-[DNA] + a [DNA ligase]-L-lysine (RXN-17918)
   enzyme: DNA ligase B, encoded by PFLU_RS28115
   enzyme: DNA ligase (NAD(+)) LigA, encoded by PFLU_RS22480
- maltohexaose + maltose => maltoheptaose + D-glucopyranose (MALTODEG-RXN)
   enzyme: 4-alpha-glucanotransferase, encoded by malQ (PFLU_RS16420)
- alginate + n acetylated acetyl acceptor donor <=> acetylated alginate + n non-acetylated acetyl acceptor donor (RXN-16462)
   enzyme: alginate O-acetylase, encoded by PFLU_RS04870
- an adenosine-5'-diphospho-5'-[DNA] + a [DNA]-3'-hydroxyl => DNAn + AMP + H+ (RXN-17919)
   enzyme: DNA ligase B, encoded by PFLU_RS28115
   enzyme: DNA ligase (NAD(+)) LigA, encoded by PFLU_RS22480
- a phosphorylated phosphoglucosamine mutase + D-glucosamine 6-phosphate => glucosamine 1,6-diphosphate + a phosphoglucosamine mutase (RXN-16424)
   enzyme: phosphoglucosamine mutase, encoded by PFLU_RS25845
- a supercoiled duplex DNA + ATP + H2O <=> a single stranded DNA + ADP + phosphate (EC 5.6.2; RXN0-4261)
   enzyme: helicase, encoded by PFLU_RS07090, PFLU_RS07700
   enzyme: ATP-dependent DNA helicase DinG, encoded by PFLU_RS06540
   enzyme: ATP-dependent DNA helicase, encoded by PFLU_RS26960, PFLU_RS15300
   enzyme: helicase UvrD, encoded by PFLU_RS15385
   enzyme: replicative DNA helicase, encoded by PFLU_RS02655
   enzyme: ATP-dependent DNA helicase RecQ, encoded by PFLU_RS01340
- S-adenosyl-L-methionine + N6-dimethylallyladenosine37 in tRNA + a sulfurated [sulfur carrier] + a reduced electron acceptor => 2-sulfanyl-N6-dimethylallyladenosine37 in tRNA + an unsulfurated [sulfur carrier] + 5'-deoxyadenosine + L-methionine + an oxidized electron acceptor + H+ (EC 2.8.1; RXN-14480)
   enzyme: succinate dehydrogenase, hydrophobic membrane anchor protein, encoded by sdhD (PFLU_RS08940)
- XMP + ammonium + ATP => GMP + AMP + diphosphate + 2 H+ (EC 6.3.4.1; GMP-SYN-NH3-RXN)
   enzyme: GMP synthase (glutamine-hydrolyzing), encoded by PFLU_RS24730
- an N6-L-threonylcarbamoyladenine37 in tRNA + ATP <=> a cyclic N6-L-threonylcarbamoyladenosine 37 in tRNA + ADP + phosphate + H+ (RXN0-7115)
   enzyme: tRNA threonylcarbamoyladenosine dehydratase, encoded by PFLU_RS06230
- glucosamine 1,6-diphosphate + a phosphoglucosamine mutase => D-glucosamine 1-phosphate + a phosphorylated phosphoglucosamine mutase (RXN0-7139)
   enzyme: phosphoglucosamine mutase, encoded by PFLU_RS25845
- H+ + pyruvate + thiamine diphosphate => 2-(α-hydroxyethyl)thiamine diphosphate + CO2 (RXN-12583)
   enzyme: pyruvate dehydrogenase (acetyl-transferring), homodimeric type, encoded by aceE (PFLU_RS19125), aceE (PFLU_RS02275)
- S-adenosyl-L-methionine + 2-sulfanyl-N6-dimethylallyladenosine37 in tRNA => 2-methylsulfanyl-N6-dimethylallyladenosine37 in tRNA + S-adenosyl-L-homocysteine + H+ (EC 2.1.1; RXN-14481)
   enzyme: succinate dehydrogenase, hydrophobic membrane anchor protein, encoded by sdhD (PFLU_RS08940)
- 2-(α-hydroxyethyl)thiamine diphosphate + a [pyruvate dehydrogenase E2 protein] N6-lipoyl-L-lysine => a [pyruvate dehydrogenase E2 protein] N6-S-acetyldihydrolipoyl-L-lysine + thiamine diphosphate (RXN-12508)
   enzyme: pyruvate dehydrogenase (acetyl-transferring), homodimeric type, encoded by aceE (PFLU_RS19125), aceE (PFLU_RS02275)
- a [protein]-L-histidine + 2,3-diphospho-D-glycerate <=> a [protein]-Nπ-phospho-L-histidine + 2/3-phospho-D-glycerate (RXN-15509)
   enzyme: 2,3-bisphosphoglycerate-independent phosphoglycerate mutase, encoded by PFLU_RS01655
- a [protein]-Nπ-phospho-L-histidine + 2-phospho-D-glycerate <=> a [protein]-L-histidine + 2,3-diphospho-D-glycerate (RXN-15510)
   enzyme: 2,3-bisphosphoglycerate-independent phosphoglycerate mutase, encoded by PFLU_RS01655
- a [protein]-L-histidine + 2,3-diphospho-D-glycerate <=> a [protein]-Nπ-phospho-L-histidine + 3-phospho-D-glycerate (RXN-15511)
   enzyme: 2,3-bisphosphoglycerate-independent phosphoglycerate mutase, encoded by PFLU_RS01655
- a [protein]-Nπ-phospho-L-histidine + 2/3-phospho-D-glycerate <=> a [protein]-L-histidine + 2,3-diphospho-D-glycerate (RXN-15512)
   enzyme: 2,3-bisphosphoglycerate-independent phosphoglycerate mutase, encoded by PFLU_RS01655
- cobyrinate + L-glutamine + ATP + H2O => cob(II)yrinate c-monoamide + L-glutamate + ADP + phosphate + H+ (RXN-14256)
   enzyme: cobyrinic acid a,c-diamide synthase, encoded by PFLU_RS21665, PFLU_RS22025
- cob(II)yrinate c-monoamide + L-glutamine + ATP + H2O => cob(II)yrinate a,c-diamide + L-glutamate + ADP + phosphate + H+ (RXN-14257)
   enzyme: cobyrinic acid a,c-diamide synthase, encoded by PFLU_RS21665, PFLU_RS22025
- L-serine + NADP+ => 2-aminomalonate semialdehyde + NADPH + H+ (EC 1.1.1.276; RXN0-2201)
   enzyme: serine 3-dehydrogenase, encoded by PFLU_RS15340
- ATP + UTP + ammonium => ADP + phosphate + CTP + 2 H+ (RXN-14325)
   enzyme: CTP synthetase, encoded by pyrG (PFLU_RS06365)
- hydrogencarbonate + ATP => carboxyphosphate + ADP (RXN-16909)
   enzyme: carbamoyl phosphate synthase large subunit, encoded by carB (PFLU_RS25880)
   enzyme: carbamoyl-phosphate synthase small subunit, encoded by PFLU_RS25885
- carboxyphosphate + ammonium => carbamate + phosphate + 2 H+ (RXN-16910)
   enzyme: carbamoyl phosphate synthase large subunit, encoded by carB (PFLU_RS25880)
   enzyme: carbamoyl-phosphate synthase small subunit, encoded by PFLU_RS25885
